KBase model GCF_000981505.1: Alanine, aspartate and glutamate metabolism
Organism: Candidatus Methylopumilus planktonicus
9 reactions and 10 genes.
The model file names no subsystems; reactions are grouped by the subsystem or pathway that their identifiers have in BiGG, VMH, KEGG or MetaCyc, so a group may be only a fragment of its pathway.

reaction | equation | compartment | EC | gene rule | PMID
L-Aspartic acid:oxygen oxidoreductase (deaminating) | H2O + O2 + L-Aspartate => NH3 + H2O2 + Oxaloacetate | cytosol | 1.4.3.16, 1.4.3.2 | BN1208_RS05020 | -
L-Aspartate:2-oxoglutarate aminotransferase | 2-Oxoglutarate + L-Aspartate <=> L-Glutamate + Oxaloacetate | cytosol | 2.6.1.1 | BN1208_RS03700 and BN1208_RS03190 | -
L-glutamine:D-fructose-6-phosphate isomerase (deaminating) | L-Glutamine + D-fructose-6-phosphate <=> L-Glutamate + D-Glucosamine phosphate | cytosol | 2.6.1.16 | BN1208_RS07000 | -
L-Glutamate:ammonia ligase (ADP-forming) | ATP + NH3 + L-Glutamate => ADP + Phosphate + L-Glutamine + H+ | cytosol | 6.3.1.2 | BN1208_RS06395 | -
L-Glutamine amidohydrolase | H2O + L-Glutamine => NH3 + L-Glutamate | cytosol | 3.5.1.2, 3.5.1.38, 6.3.5.4 | BN1208_RS02025 | -
L-Glutamate:NADP+ oxidoreductase (transaminating) | NADP + 2 L-Glutamate <=> NADPH + 2-Oxoglutarate + L-Glutamine + H+ | cytosol | 1.4.1.13 | BN1208_RS06910 and BN1208_RS06915 | -
L-aspartate:L-glutamine amido-ligase (AMP-forming) | H2O + ATP + L-Aspartate + L-Glutamine => PPi + AMP + L-Glutamate + 2 H+ + L-Asparagine | cytosol | 6.3.5.4 | - | -
L-Citrulline:L-aspartate ligase (AMP-forming) | ATP + L-Aspartate + Citrulline <=> PPi + AMP + 2 H+ + L-Argininosuccinate | cytosol | 6.3.4.5 | BN1208_RS03455 | -
2-(Nomega-L-arginino)succinate arginine-lyase (fumarate-forming) | L-Argininosuccinate <=> L-Arginine + Fumarate | cytosol | 4.3.2.1 | BN1208_RS00080 | -

Genes: BN1208_RS05020, BN1208_RS00080, BN1208_RS07000, BN1208_RS06395, BN1208_RS02025, BN1208_RS03700, BN1208_RS03190, BN1208_RS03455, BN1208_RS06910, BN1208_RS06915